Organism: Laccaria amethystina LaAM-08-1. Proteins placed by automatic annotation (unreviewed entries).

Member: gluconokinase (EC 2.7.1.12). Genes: K443DRAFT_677394 (A0A0C9XM87)
  D-gluconate + ATP = 6-phospho-D-gluconate + ADP + H(+) [RHEA:19433]

Pathway: D-gluconate degradation (carbohydrate acid metabolism) in Laccaria amethystina LaAM-08-1.
